A KEGG organism pathway
Organism: Orcinus orca (killer whale) (Eukaryotes > Animals > Mammals > Artiodactyla)
Projected from a reference pathway through KEGG orthologs, so not all of it need apply to this organism.

Genes:
- IDE (101275790): insulin-degrading enzyme isoform X5 [K01408; EC 3.4.24.56]
- NECTIN1 (101289082): nectin-1 isoform X1 [K06081]
- ITGA5 (101275353): integrin alpha-5 [K06484]
- ITGB3 (101275188): integrin beta-3 [K06493]
- NECTIN2 (101271022): nectin-2 isoform X2 [K06531]
- IGF2R (101278998): cation-independent mannose-6-phosphate receptor [K06564]
- 101281966: paired immunoglobulin-like type 2 receptor [K15411]

This pathway is Virion - Herpesvirus - Orcinus orca (killer whale).
KEGG pathway oor03266
Class: Genetic Information Processing > Information processing in viruses
